ammonia assimilation cycle II

Organism: Zea mays Ky21
Source: MaizeGDB_E2P2_Ky21 E2P2 pathway table (computationally predicted pathway/genome database)

Identifier: PWY-6964
Synonyms: GS/GOGAT pathway
Pathway class: Ammonia Assimilation
Evidence in the reference record: computational

Summary (from the reference record of this pathway):
The primary nitrogen assimilation routes in photosynthetic eukaryotes and prokaryotes are nitrogen fixation, nitrate assimilation, and ammonia assimilation. Ammonia is liberated by photorespiration, protein and amino acid metabolism, and the breakdown of nitrogen transport compounds. The rate of ammonia generation during photorespiration is about 10 times the rate of nitrate assimilation. The ammonia released from photorespiration is immediately re-assimilated via the ammonia assimilation cycle. The net result of this cycle is the conversion of one molecule of ammonia to one molecule of glutamate at the expense of one ATP molecule. The pathway includes two steps catalyzed by glutamine synthetase (GS) and glutamate synthase (also known as glutamine oxoglutarate aminotansferase or GOGAT), and thus is often referred to as the GS/GOGAT pathway. Two types of GOGAT are known in photosynthetic organisms - NADH-dependent, and ferredoxin-dependent. NADH-GOGAT is found in the nucleus of vascular plants, fungi, and diatoms (see ammonia assimilation cycle I). The ferredoxin-dependent enzyme is only found in Cyanobacteria and photosynthetic eukaryotes (this pathway). An NADPH-dependent version of GOGAT is found in non-photosynthetic bacteria and archaea (see ammonia assimilation cycle III).

Reactions in order:
1. ammonium + L-glutamate + ATP => H+ + L-glutamine + ADP + phosphate (EC 6.3.1.2; GLUTAMINESYN-RXN)
   enzyme: glutamine synthetase, encoded by Zm00031ab009580, Zm00031ab048660, Zm00031ab057290, Zm00031ab059070, Zm00031ab197800, Zm00031ab264540, Zm00031ab302340, Zm00031ab415860, Zm00031ab450550
2. 2-oxoglutarate + L-glutamine + 2 reduced ferredoxin [iron-sulfur] cluster + 2 H+ => 2 L-glutamate + 2 oxidized ferredoxin [iron-sulfur] cluster (EC 1.4.7.1; GLUTAMATE-SYNTHASE-FERREDOXIN-RXN)
   enzyme: glutamate synthase (ferredoxin), encoded by Zm00031ab343250

Genes (10): Zm00031ab009580, Zm00031ab048660, Zm00031ab057290, Zm00031ab059070, Zm00031ab197800, Zm00031ab264540, Zm00031ab302340, Zm00031ab415860, Zm00031ab450550, Zm00031ab343250
